Peptide metabolism in Anaerotruncus colihominis ERR2221105
Subsystem of AGORA2 Anaerotruncus colihominis ERR2221105, a genome-scale metabolic model of Anaerotruncus colihominis ERR2221105, version 2.01. It holds 18 reactions and 3 genes.

1. Hydrolysis of L-alanyl-L-aspartate, EC 3.4.11.23
   L-alanyl-L-aspartate + Water ⇌ L-alanine + L-aspartate  (cytosol)
   Genes: ERR2221105.contigs.RAST.CDS.3106 or (ERR2221105.contigs.RAST.CDS.2026 or ERR2221105.contigs.RAST.CDS.1160)

2. Hydrolysis of L-alanyl-L-glutamine, EC 3.4.11.23
   L-alanyl-L-glutamine + Water ⇌ L-alanine + L-glutamine  (cytosol)
   Genes: ERR2221105.contigs.RAST.CDS.3106 or (ERR2221105.contigs.RAST.CDS.2026 or ERR2221105.contigs.RAST.CDS.1160)

3. Hydrolysis of L-alanyl-L-glutamate, EC 3.4.11.23
   L-alanyl-L-glutamate + Water ⇌ L-alanine + L-glutamate  (cytosol)
   Genes: ERR2221105.contigs.RAST.CDS.3106 or (ERR2221105.contigs.RAST.CDS.2026 or ERR2221105.contigs.RAST.CDS.1160)

4. Hydrolysis of L-alanylglycine, EC 3.4.11.23
   L-alanylglycine + Water ⇌ L-alanine + Glycine  (cytosol)
   Genes: ERR2221105.contigs.RAST.CDS.3106 or (ERR2221105.contigs.RAST.CDS.1160 or ERR2221105.contigs.RAST.CDS.2026)

5. Hydrolysis of L-alanyl-L-histidine, EC 3.4.11.23
   L-alanyl-L-histidine + Water ⇌ L-alanine + L-histidine  (cytosol)
   Genes: ERR2221105.contigs.RAST.CDS.3106 or (ERR2221105.contigs.RAST.CDS.2026 or ERR2221105.contigs.RAST.CDS.1160)

6. Hydrolysis of L-alanyl-L-leucine, EC 3.4.11.23
   L-alanyl-L-leucine + Water ⇌ L-alanine + L-leucine  (cytosol)
   Genes: ERR2221105.contigs.RAST.CDS.3106 or (ERR2221105.contigs.RAST.CDS.2026 or ERR2221105.contigs.RAST.CDS.1160)

7. Hydrolysis of L-alanyl-L-threonine, EC 3.4.11.23
   L-alanyl-L-threonine + Water ⇌ L-alanine + L-threonine  (cytosol)
   Genes: ERR2221105.contigs.RAST.CDS.3106 or (ERR2221105.contigs.RAST.CDS.1160 or ERR2221105.contigs.RAST.CDS.2026)

8. Hydrolysis of L-methionyl-L-alanine, EC 3.4.11.23
   Water + L-methionyl-L-alanine ⇌ L-alanine + L-methionine  (cytosol)
   Genes: ERR2221105.contigs.RAST.CDS.3106 or (ERR2221105.contigs.RAST.CDS.1160 or ERR2221105.contigs.RAST.CDS.2026)

9. Hydrolysis of Glycyl-L-methionine, EC 3.4.11.23
   Glycyl-L-methionine + Water ⇌ Glycine + L-methionine  (cytosol)
   Genes: ERR2221105.contigs.RAST.CDS.3106 or (ERR2221105.contigs.RAST.CDS.2026 or ERR2221105.contigs.RAST.CDS.1160)

10. Hydrolysis of Glycyl-L-asparagine, EC 3.4.11.23
   Glycyl-L-asparagine + Water ⇌ L-asparagine + Glycine  (cytosol)
   Genes: ERR2221105.contigs.RAST.CDS.3106 or (ERR2221105.contigs.RAST.CDS.2026 or ERR2221105.contigs.RAST.CDS.1160)

11. Hydrolysis of Glycyl-L-aspartate, EC 3.4.11.23
   Glycyl-L-aspartate + Water ⇌ L-aspartate + Glycine  (cytosol)
   Genes: ERR2221105.contigs.RAST.CDS.3106 or (ERR2221105.contigs.RAST.CDS.1160 or ERR2221105.contigs.RAST.CDS.2026)

12. Hydrolysis of Glycyl-L-glutamine, EC 3.4.11.23
   Glycyl-L-glutamine + Water ⇌ L-glutamine + Glycine  (cytosol)
   Genes: ERR2221105.contigs.RAST.CDS.3106 or (ERR2221105.contigs.RAST.CDS.1160 or ERR2221105.contigs.RAST.CDS.2026)

13. Hydrolysis of Glycyl-L-glutamate, EC 3.4.11.23
   Glycyl-L-glutamate + Water ⇌ L-glutamate + Glycine  (cytosol)
   Genes: ERR2221105.contigs.RAST.CDS.3106 or (ERR2221105.contigs.RAST.CDS.2026 or ERR2221105.contigs.RAST.CDS.1160)

14. Hydrolysis of Glycylleucine, EC 3.4.11.2
   Glycylleucine + Water ⇌ Glycine + L-leucine  (cytosol)
   Genes: ERR2221105.contigs.RAST.CDS.3106 or (ERR2221105.contigs.RAST.CDS.2026 or ERR2221105.contigs.RAST.CDS.1160)

15. Hydrolysis of Glycylphenylalanine, EC 3.4.11.2
   Glycylphenylalanine + Water ⇌ Glycine + L-phenylalanine  (cytosol)
   Genes: ERR2221105.contigs.RAST.CDS.3106 or (ERR2221105.contigs.RAST.CDS.1160 or ERR2221105.contigs.RAST.CDS.2026)

16. Hydrolysis of Prolylglycine, EC 3.4.13.18
   Glycylproline + Water ⇌ Glycine + L-proline  (cytosol)
   Genes: ERR2221105.contigs.RAST.CDS.3106 or (ERR2221105.contigs.RAST.CDS.2026 or ERR2221105.contigs.RAST.CDS.1160)

17. Hydrolysis of Glycyl-L-tyrosine, EC 3.4.11.23
   Glycyl-L-tyrosine + Water ⇌ Glycine + L-tyrosine  (cytosol)
   Genes: ERR2221105.contigs.RAST.CDS.3106 or (ERR2221105.contigs.RAST.CDS.2026 or ERR2221105.contigs.RAST.CDS.1160)

18. Gly-Cys aminopeptidase
   Gly-Cys + Water → L-cysteine + Glycine  (cytosol)
   Genes: ERR2221105.contigs.RAST.CDS.3106 or (ERR2221105.contigs.RAST.CDS.1160 or ERR2221105.contigs.RAST.CDS.2026)

Genes: ERR2221105.contigs.RAST.CDS.3106, ERR2221105.contigs.RAST.CDS.2026, ERR2221105.contigs.RAST.CDS.1160